Na+-translocating Fd:NADH oxidoreductase in Aerococcus Group 1 ACS-120-V-Col10a

Genome GCF_000193205.1 (Bacilli); 1 of 6 orthologous groups present.

- RnfG, Na+-translocating ferredoxin:NAD+ oxidoreductase RNF, RnfG subunit (COG4659; EC 7.2.1.2): HMPREF9243_RS02600 (WP_081456605.1, 2006 aa)
  2 reduced [2Fe-2S]-[ferredoxin] + Na(+)(in) + NAD(+) + H(+) = 2 oxidized [2Fe-2S]-[ferredoxin] + Na(+)(out) + NADH
Not found in this genome: RnfA (COG4657), RnfB (COG2878), RnfC (COG4656), RnfD (COG4658), RnfE (COG4660)
